Pathway: Benzoate degradation - Roseovarius phycicola
KEGG pathway rphc00362
Organism: Roseovarius phycicola (Prokaryotes > Bacteria > Alphaproteobacteria > Roseovarius)
Projected from a reference pathway through KEGG orthologs, so not all of it need apply to this organism.
Only part of this genome's gene assignments is listed here.
Class: Metabolism > Xenobiotics biodegradation and metabolism

[Reactions]
2-Oxo-2,3-dihydrofuran-5-acetate => 3-Oxoadipate. 2-Oxo-2,3-dihydrofuran-5-acetate + H2O <=> 3-Oxoadipate (R02991, EC 3.1.1.24). Catalysed by 3-oxoadipate enol-lactonase: pcaD (RZ517_13265).
Cyclohexane-1-carboxylate => trans-4-Hydroxycyclohexanecarboxylate. Cyclohexane-1-carboxylate + 2 Reduced ferredoxin + Oxygen + 2 H+ <=> trans-4-Hydroxycyclohexanecarboxylate + 2 Oxidized ferredoxin + H2O (R13327, EC 1.14.15.40). Catalysed by 3-phenylpropionate/trans-cinnamate dioxygenase ferredoxin reductase component: RZ517_03505.
Catechol => 2-Hydroxymuconate semialdehyde. Catechol + Oxygen <=> 2-Hydroxymuconate semialdehyde (R00816, EC 1.13.11.2). Catalysed by catechol 2,3-dioxygenase: RZ517_17140.
3-Oxoadipyl-CoA => Succinyl-CoA + Acetyl-CoA. Succinyl-CoA + Acetyl-CoA <=> CoA + 3-Oxoadipyl-CoA (R00829, EC 2.3.1.16). Catalysed by acetyl-CoA acyltransferase: RZ517_11270.
3-Oxoadipate => Succinyl-CoA. 3-Oxoadipate + Acetyl-CoA <=> Acetoacetate + Succinyl-CoA (R13360, EC 2.3.1.318). Catalysed by 3-oxoadipate:acetyl-CoA acetyltransferase: RZ517_08285.
3,4-Dihydroxybenzoate => 3-Carboxy-cis,cis-muconate. 3,4-Dihydroxybenzoate + Oxygen <=> 3-Carboxy-cis,cis-muconate (R01631, EC 1.13.11.3). Catalysed by protocatechuate 3,4-dioxygenase, alpha subunit: pcaG (RZ517_04960); protocatechuate 3,4-dioxygenase, beta subunit: pcaH (RZ517_04965).
3-Carboxy-cis,cis-muconate => 2-Carboxy-2,5-dihydro-5-oxofuran-2-acetate. 2-Carboxy-2,5-dihydro-5-oxofuran-2-acetate <=> 3-Carboxy-cis,cis-muconate (R03307, EC 5.5.1.2). Catalysed by 3-carboxy-cis,cis-muconate cycloisomerase: RZ517_08290.
2-Carboxy-2,5-dihydro-5-oxofuran-2-acetate <=> 2-Oxo-2,3-dihydrofuran-5-acetate. 2-Carboxy-2,5-dihydro-5-oxofuran-2-acetate <=> 2-Oxo-2,3-dihydrofuran-5-acetate + CO2 (R03470, EC 4.1.1.44). Catalysed by 4-carboxymuconolactone decarboxylase: pcaC (RZ517_04970), RZ517_08280, RZ517_12085.
4-Hydroxybenzoate <=> 3,4-Dihydroxybenzoate. 4-Hydroxybenzoate + Oxygen + NADPH + H+ <=> 3,4-Dihydroxybenzoate + NADP+ + H2O (R01298, EC 1.14.13.2). Catalysed by p-hydroxybenzoate 3-monooxygenase: pobA (RZ517_13260).
3-Hydroxypimeloyl-CoA => 3-Oxopimeloyl-CoA. 3-Hydroxypimeloyl-CoA + NAD+ <=> 3-Oxopimeloyl-CoA + NADH + H+ (R05305, EC 1.1.1.35). Catalysed by 3-hydroxyacyl-CoA dehydrogenase / enoyl-CoA hydratase / 3-hydroxybutyryl-CoA epimerase: RZ517_14330; 3-hydroxyacyl-CoA dehydrogenase: RZ517_07700, RZ517_11275.
3-Oxopimeloyl-CoA => Glutaryl-CoA. 3-Oxopimeloyl-CoA + CoA <=> Glutaryl-CoA + Acetyl-CoA (R05586, EC 2.3.1.16). Catalysed by acetyl-CoA acyltransferase: RZ517_11270.
Glutaryl-CoA => Crotonoyl-CoA. Glutaryl-CoA + Electron-transferring flavoprotein <=> Crotonoyl-CoA + Reduced electron-transferring flavoprotein + CO2 (R02488, EC 1.3.8.6). Catalysed by glutaryl-CoA dehydrogenase: RZ517_10295.
Crotonoyl-CoA => (S)-3-Hydroxybutanoyl-CoA. (S)-3-Hydroxybutanoyl-CoA <=> Crotonoyl-CoA + H2O (R03026, EC 4.2.1.17). Catalysed by 3-hydroxyacyl-CoA dehydrogenase / enoyl-CoA hydratase / 3-hydroxybutyryl-CoA epimerase: RZ517_14330.
(S)-3-Hydroxybutanoyl-CoA => Acetoacetyl-CoA. (S)-3-Hydroxybutanoyl-CoA + NADP+ <=> Acetoacetyl-CoA + NADPH + H+ (R01976, EC 1.1.1.157). Catalysed by 3-hydroxybutyryl-CoA dehydrogenase: RZ517_16030.
Acetoacetyl-CoA => Acetyl-CoA. 2 Acetyl-CoA <=> CoA + Acetoacetyl-CoA (R00238, EC 2.3.1.16, 2.3.1.9). Catalysed by acetyl-CoA C-acetyltransferase: RZ517_03580, RZ517_14320, RZ517_16215, RZ517_16785; acetyl-CoA acyltransferase: RZ517_11270.
3-Sulfocatechol => 2-Hydroxymuconate. 3-Sulfocatechol + Oxygen + H2O <=> 2-Hydroxymuconate + Sulfite (R07795, EC 1.13.11.2). Catalysed by catechol 2,3-dioxygenase: RZ517_17140.
